Folate biosynthesis in Lachnoclostridium sp. SNUG30386 / [Clostridium] sp. CAG:43 (metagenomic species pangenome msp_0346)
Subsystem of Gut microbiome atlas model msp_0346, a genome-scale metabolic model of Lachnoclostridium sp. SNUG30386 / [Clostridium] sp. CAG:43 (metagenomic species pangenome msp_0346). It holds 3 reactions.
The model file names no subsystems; reactions are grouped by the subsystem or pathway that their identifiers have in BiGG, VMH, KEGG or MetaCyc, so a group may be only a fragment of its pathway.

reaction | equation | compartment | EC | gene rule | PMID
Tetrahydrofolate:L-glutamate gamma-ligase (ADP-forming) | ATP + L-Glutamate + Tetrahydrofolate → ADP + Phosphate + H+ + THF-L-glutamate | cytosol | 6.3.2.17 | - | -
7,8-dihydropteroate:L-glutamate ligase (ADP-forming) | ATP + L-Glutamate + Dihydropteroate → ADP + Phosphate + H+ + Dihydrofolate | cytosol | 6.3.2.12, 6.3.2.17 | - | -
2-Amino-4-hydroxy-6-(erythro-1,2,3-trihydroxypropyl) | 3 H2O + 7,8-Dihydroneopterin 3'-triphosphate → 3 Phosphate + 3 H+ + Dihydroneopterin | cytosol | 3.1.3.1 | - | -